Lipoprotein biosynthesis (diacylglyceryl transfer) in Halomonas icarae

Class: Protein modification. Proteins placed by automatic annotation (unreviewed entries).

Member: phosphatidylglycerol--prolipoprotein diacylglyceryl transferase (EC 2.5.1.145). Genes: lgt (GRB80_08385, A0A7X4VZ24)
  L-cysteinyl-[prolipoprotein] + a 1,2-diacyl-sn-glycero-3-phospho-(1'-sn-glycerol) = an S-1,2-diacyl-sn-glyceryl-L-cysteinyl-[prolipoprotein] + sn-glycerol 1-phosphate + H(+) [RHEA:56712]
